Organism: Pan paniscus
Source: Rat Genome Database Pathway Ontology annotations
Evidence codes: ISO sequence orthology

Genes annotated directly: ISO from SMPDB (37):
ATAD1, HPRT1, NUDT2, XDH, RRM1, PFAS, IMPDH1, GMPR, DGUOK, AK1, ADA, GUCY1B1, NUDT5, ADCY10, ADSS2, ITPA, TXN, ENTPD8, NME6, APRT, PRPS1L1, GMPS, RRM2, PDE4D, NT5C2,
GART, AMPD1, GUK1, PAICS, PPAT, GUCY1A2, ATIC, ADSL, GDA, PDE10A, PNP, ENTPD5

Pathway: Lesch-Nyhan syndrome pathway
An inherited disorder with several psychomotor phenotypes resulting from altered purine metabolism, particularly the salvage pathway, due to defects in the hypoxanthine phosphoribosyltransferase 1 (HPRT1) gene, located on the X chromosome.
Identifier: PW:0001879
Synonyms: complete hypoxanthine-guanine phosphoribosyltransferase deficiency pathway; deficiency of IMP pyrophosphorylase pathway; HG-PRT deficiency pathway; hypoxanthine guanine phosphoribosyltransferase deficiency pathway; X-linked hyperuricemia pathway
Parent terms: is a inborn error of brain metabolic pathway; is a inborn error of purine-pyrimidine metabolism pathway; is a X-linked intellectual disability pathway
